MapMan bin: Chromatin organisation > post-translational histone modification > histone deacetylation > HD1 histone deacetylase family
Species: Ananas comosus
Database: MapMan bin assignment (PLAZA 5.0)
Identifier: 12.3.2.1
Parent bin: Chromatin organisation > post-translational histone modification > histone deacetylation
Child terms with annotated genes: Chromatin organisation > post-translational histone modification > histone deacetylation > HD1 histone deacetylase family > class-I histone deacetylase activities (22); Chromatin organisation > post-translational histone modification > histone deacetylation > HD1 histone deacetylase family > class-II histone deacetylase (3); Chromatin organisation > post-translational histone modification > histone deacetylation > HD1 histone deacetylase family > class-III histone deacetylase (1)

Chromatin organisation > post-translational histone modification > histone deacetylation > HD1 histone deacetylase family > class-I histone deacetylase activities (22):
- LOC109722807 (histone deacetylase 8)
- Aco025588
- LOC109717343 (zinc finger CCCH domain-containing protein 13)
- LOC109722180 (zinc finger CCCH domain-containing protein 13-like)
- Aco014373
- Aco022184
- Aco026085
- LOC109716277 (paired amphipathic helix protein Sin3-like 4)
- LOC109720946 (uncharacterized LOC109720946)
- Aco008892
- Aco001552
- LOC109710105 (paired amphipathic helix protein Sin3-like 4)
- Aco031064
- Aco010461
- Aco031398
- Aco016535
- Aco016700
- LOC109717049 (histone deacetylase 19-like)
- Aco004889
- Aco008529
- Aco019520
- Aco012318

Chromatin organisation > post-translational histone modification > histone deacetylation > HD1 histone deacetylase family > class-II histone deacetylase (3):
Aco012408 LOC109722807 LOC109725907

Chromatin organisation > post-translational histone modification > histone deacetylation > HD1 histone deacetylase family > class-III histone deacetylase (1):
Aco015229
